Pathway: Bacterial chemotaxis - Archangium violaceum
KEGG pathway avm02030
Organism: Archangium violaceum (Prokaryotes > Bacteria > Myxococcota > Archangium)
Derived from the reference map by orthology, which does not show that the pathway is active here.
Class: Cellular Processes > Cell motility

Chemotaxis is the process by which cells sense chemical gradients in their environment and then move towards more favorable conditions. In chemotaxis, events at the receptors control autophosphorylation of the CheA histidine kinase, and the phosphohistidine is the substrate for the response regulator CheY, which catalyzes the transfer of the phosphoryl group to a conserved aspartate. The resulting CheY-P can interact with the switch mechanism in the motor. This interaction causes a change in behavior, such as in direction or speed of rotation of flagella.

## Interactions and regulation (reference wiring, genes placed by orthology)
JQX13_03330 [cheA] group (JQX13_03330 [cheA], JQX13_07670 [cheA], JQX13_08845 [cheA], JQX13_09260 [cheA], JQX13_09315 [cheA], JQX13_23865 [cheA], JQX13_29845 [cheA], JQX13_34760 [cheA], JQX13_44275 [cheA], JQX13_49645 [cheA], JQX13_50235 [cheA]) activates JQX13_03260 [cheY] group (JQX13_03260 [cheY], JQX13_03350 [cheY], JQX13_03445 [cheY], JQX13_07675 [cheY], JQX13_19010 [cheY], JQX13_19015 [cheY], JQX13_34755 [cheY], JQX13_34810 [cheY]) and cheB group (cheB, JQX13_03325 [cheB], JQX13_08820 [cheB], JQX13_10675 [cheB], JQX13_44270 [cheB]) by phosphorylation.
cheB group activates and inhibits JQX13_02855 [mcp] group (JQX13_02855 [mcp], JQX13_07685 [mcp], JQX13_08830 [mcp], JQX13_08840 [mcp], JQX13_09255 [mcp], JQX13_09305 [mcp], JQX13_09310 [mcp], JQX13_11680 [mcp], JQX13_13855 [mcp], JQX13_13865 [mcp], JQX13_22095 [mcp], JQX13_49070 [mcp]) by demethylation.
JQX13_02855 [mcp] group activates the complex of JQX13_07680 [cheW] group (JQX13_07680 [cheW], JQX13_08835 [cheW], JQX13_09240 [cheW], JQX13_09250 [cheW], JQX13_09300 [cheW], JQX13_29825 [cheW], JQX13_29835 [cheW], JQX13_34765 [cheW], JQX13_34770 [cheW], JQX13_44290 [cheW], JQX13_49650 [cheW], JQX13_49670 [cheW], JQX13_50255 [cheW]) + JQX13_03330 [cheA] group.
JQX13_03260 [cheY] group dissociates from JQX13_07665 [cheC].
JQX13_03340 [cheR] group (JQX13_03340 [cheR], JQX13_08825 [cheR], JQX13_09245 [cheR], JQX13_09295 [cheR], JQX13_09815 [cheR], JQX13_29830 [cheR], JQX13_29935 [cheR], JQX13_34780 [cheR], JQX13_44265 [cheR], JQX13_49665 [cheR], JQX13_50225 [cheR]) activates and inhibits JQX13_02855 [mcp] group by methylation.
D-Ribose activates JQX13_14925 [rbsB].

## Genes
JQX13_02855: HAMP domain-containing protein [K03406]
JQX13_07685: methyl-accepting chemotaxis protein [K03406]
JQX13_08830: MCP four helix bundle domain-containing protein [K03406]
JQX13_08840: MCP four helix bundle domain-containing protein [K03406]
JQX13_09255: methyl-accepting chemotaxis protein [K03406]
JQX13_09305: HAMP domain-containing protein [K03406]
JQX13_09310: methyl-accepting chemotaxis protein [K03406]
JQX13_11680: methyl-accepting chemotaxis protein [K03406]
JQX13_13855: methyl-accepting chemotaxis protein [K03406]
JQX13_13865: methyl-accepting chemotaxis protein [K03406]
JQX13_22095: methyl-accepting chemotaxis protein [K03406]
JQX13_49070: HAMP domain-containing protein [K03406]
JQX13_14925: ABC transporter substrate-binding protein [K10439]
JQX13_03330: response regulator [K03407; EC 2.7.13.3]
JQX13_07670: chemotaxis protein CheA [K03407; EC 2.7.13.3]
JQX13_08845: chemotaxis protein CheA [K03407; EC 2.7.13.3]
JQX13_09260: response regulator [K03407; EC 2.7.13.3]
JQX13_09315: chemotaxis protein CheA [K03407; EC 2.7.13.3]
JQX13_23865: chemotaxis protein CheA [K03407; EC 2.7.13.3]
JQX13_29845: response regulator [K03407; EC 2.7.13.3]
JQX13_34760: chemotaxis protein CheA [K03407; EC 2.7.13.3]
JQX13_44275: hybrid sensor histidine kinase/response regulator [K03407; EC 2.7.13.3]
JQX13_49645: response regulator [K03407; EC 2.7.13.3]
JQX13_50235: response regulator [K03407; EC 2.7.13.3]
JQX13_07680: purine-binding chemotaxis protein CheW [K03408]
JQX13_08835: purine-binding chemotaxis protein CheW [K03408]
JQX13_09240: purine-binding chemotaxis protein CheW [K03408]
JQX13_09250: chemotaxis protein CheW [K03408]
JQX13_09300: purine-binding chemotaxis protein CheW [K03408]
JQX13_29825: chemotaxis protein CheW [K03408]
JQX13_29835: chemotaxis protein CheW [K03408]
JQX13_34765: purine-binding chemotaxis protein CheW [K03408]
JQX13_34770: purine-binding chemotaxis protein CheW [K03408]
JQX13_44290: chemotaxis protein CheW [K03408]
JQX13_49650: chemotaxis protein CheW [K03408]
JQX13_49670: chemotaxis protein CheW [K03408]
JQX13_50255: chemotaxis protein CheW [K03408]
JQX13_03260: response regulator [K03413]
JQX13_03350: response regulator [K03413]
JQX13_03445: response regulator [K03413]
JQX13_07675: response regulator [K03413]
JQX13_19010: response regulator [K03413]
JQX13_19015: response regulator [K03413]
JQX13_34755: response regulator [K03413]
JQX13_34810: response regulator [K03413]
JQX13_07665: chemotaxis protein CheC [K03410]
JQX13_03325: chemotaxis protein CheB [K03412; EC 3.1.1.61, 3.5.1.44]
JQX13_08820: chemotaxis response regulator protein-glutamate methylesterase [K03412; EC 3.1.1.61, 3.5.1.44]
cheB (JQX13_09265): chemotaxis-specific protein-glutamate methyltransferase CheB [K03412; EC 3.1.1.61, 3.5.1.44]
JQX13_10675: response regulator [K03412; EC 3.1.1.61, 3.5.1.44]
cheB (JQX13_29850): chemotaxis-specific protein-glutamate methyltransferase CheB [K03412; EC 3.1.1.61, 3.5.1.44]
cheB (JQX13_34785): chemotaxis-specific protein-glutamate methyltransferase CheB [K03412; EC 3.1.1.61, 3.5.1.44]
JQX13_44270: chemotaxis protein CheB [K03412; EC 3.1.1.61, 3.5.1.44]
cheB (JQX13_50230): chemotaxis-specific protein-glutamate methyltransferase CheB [K03412; EC 3.1.1.61, 3.5.1.44]
JQX13_03340: methyltransferase domain-containing protein [K00575; EC 2.1.1.80]
JQX13_08825: protein-glutamate O-methyltransferase CheR [K00575; EC 2.1.1.80]
JQX13_09245: chemotaxis protein CheR [K00575; EC 2.1.1.80]
JQX13_09295: protein-glutamate O-methyltransferase CheR [K00575; EC 2.1.1.80]
JQX13_09815: chemotaxis protein CheR [K00575; EC 2.1.1.80]
JQX13_29830: chemotaxis protein CheR [K00575; EC 2.1.1.80]
JQX13_29935: protein-glutamate O-methyltransferase CheR [K00575; EC 2.1.1.80]
JQX13_34780: protein-glutamate O-methyltransferase CheR [K00575; EC 2.1.1.80]
JQX13_44265: tetratricopeptide repeat protein [K00575; EC 2.1.1.80]
JQX13_49665: chemotaxis protein CheR [K00575; EC 2.1.1.80]
JQX13_50225: methyltransferase domain-containing protein [K00575; EC 2.1.1.80]
JQX13_37045: MotA/TolQ/ExbB proton channel family protein [K02556]
JQX13_37040: OmpA family protein [K02557]
